Organism: Prasinoderma coloniale
Source: MapMan bin assignment (PLAZA 5.0)

Genes assigned to this bin (2):
- PRCOL_00007250
- PRCOL_00003361

MapMan bin: RNA biosynthesis > transcriptional regulation > NIN-like  transcription factor superfamily > transcription factor (RKD)
Identifier: 15.5.6.1
Parent bin: RNA biosynthesis > transcriptional regulation > NIN-like  transcription factor superfamily
